One subsystem of EMBL GEMs Marinobacter daepoensis DSM 16072, a genome-scale metabolic model of Marinobacter daepoensis DSM 16072: 168 reactions and 25 genes (part 1 of 2).
The model file names no subsystems; reactions are grouped by the subsystem or pathway that their identifiers have in BiGG, VMH, KEGG or MetaCyc, so a group may be only a fragment of its pathway.

1. Acyl-(acyl carrier protein):phosphate acyltransferase (C12:0)
   Dodecanoyl-ACP (n-C12:0ACP) + H+ + Phosphate → Acyl carrier protein + Dodecanoly-phosphate (n-C12:0)  (cytosol)
   Genes: WP_022988070.1 and WP_084694197.1

2. Acyl-phosphate:glycerol-3-phosphate acyltransferase (C12:0)
   Dodecanoly-phosphate (n-C12:0) + Glycerol 3-phosphate → 1-dodecanoyl-sn-glycerol 3-phosphate + H+ + Phosphate  (cytosol)
   Genes: WP_029654474.1

3. 1-tetradecanoyl-sn-glycerol 3-phosphate O-acyltransferase (n-C12:0), EC 2.3.1.51
   1-dodecanoyl-sn-glycerol 3-phosphate + Dodecanoyl-ACP (n-C12:0ACP) → Acyl carrier protein + 1,2-didodecanoyl-sn-glycerol 3-phosphate  (cytosol)
   Genes: WP_029654547.1 or WP_029654836.1

4. CDP-diacylglycerol synthetase (n-C12:0), EC 2.7.7.41
   CTP + H+ + 1,2-didodecanoyl-sn-glycerol 3-phosphate → CDP-1,2-didodecanoylglycerol + Diphosphate  (cytosol)
   Genes: WP_029655576.1

5. Phosphatidylglycerol synthase (n-C12:0), EC 2.7.8.5
   CDP-1,2-didodecanoylglycerol + Glycerol 3-phosphate → CMP + H+ + Phosphatidylglycerophosphate (didodecanoyl, n-C12:0)  (cytosol)
   Genes: WP_029653594.1 or WP_029655386.1

6. Phosphatidylglycerol phosphate phosphatase (n-C14:0), EC 3.1.3.27
   H2O + Phosphatidylglycerophosphate (didodecanoyl, n-C12:0) → Phosphatidylglycerol (didodecanoyl, n-C12:0) + Phosphate  (cytosol)
   Genes: WP_029655228.1

7. Phosphatidylserine syntase (n-C12:0), EC 2.7.8.8
   CDP-1,2-didodecanoylglycerol + L-Serine → CMP + H+ + Phosphatidylserine (didodecanoyl, n-C12:0)  (cytosol)
   Genes: WP_029655191.1

8. Phosphatidylserine decarboxylase (n-C12:0), EC 4.1.1.65
   H+ + Phosphatidylserine (didodecanoyl, n-C12:0) → CO2 + Phosphatidylethanolamine (didodecanoyl, n-C12:0)  (cytosol)
   Genes: WP_029652783.1

9. Acylphosphatase (C12:0)
   Dodecanoly-phosphate (n-C12:0) + H2O → Dodecanoate (n-C12:0) + 2 H+ + Phosphate  (cytosol)
   Genes: WP_029653603.1

10. 2-acyl-glycerophospho-ethanolamine acyltransferase (n-C12:0)
   2-Acyl-sn-glycero-3-phosphoethanolamine (n-C12:0) + ATP + Dodecanoate (n-C12:0) → AMP + Phosphatidylethanolamine (didodecanoyl, n-C12:0) + Diphosphate  (cytosol)
   Genes: WP_029654167.1

11. 2-acyl-glycerophospho-glycerol acyltransferase (n-C12:0)
   2-Acyl-sn-glycero-3-phosphoglycerol (n-C12:0) + ATP + Dodecanoate (n-C12:0) → AMP + Phosphatidylglycerol (didodecanoyl, n-C12:0) + Diphosphate  (cytosol)
   Genes: WP_029654167.1

12. Acyl-(acyl carrier protein):phosphate acyltransferase (C14:0)
   H+ + Myristoyl-ACP (n-C14:0ACP) + Phosphate → Acyl carrier protein + Tetradecanoyl-phosphate (n-C14:0)  (cytosol)
   Genes: WP_022988070.1 and WP_084694197.1

13. Acyl-phosphate:glycerol-3-phosphate acyltransferase (C14:0)
   Glycerol 3-phosphate + Tetradecanoyl-phosphate (n-C14:0) → 1-tetradecanoyl-sn-glycerol 3-phosphate + H+ + Phosphate  (cytosol)
   Genes: WP_029654474.1

14. 1-tetradecanoyl-sn-glycerol 3-phosphate O-acyltransferase (n-C14:0), EC 2.3.1.51
   1-tetradecanoyl-sn-glycerol 3-phosphate + Myristoyl-ACP (n-C14:0ACP) → Acyl carrier protein + 1,2-ditetradecanoyl-sn-glycerol 3-phosphate  (cytosol)
   Genes: WP_029654836.1

15. CDP-diacylglycerol synthetase (n-C14:0), EC 2.7.7.41
   CTP + H+ + 1,2-ditetradecanoyl-sn-glycerol 3-phosphate → CDP-1,2-ditetradecanoylglycerol + Diphosphate  (cytosol)

16. Phosphatidylglycerol synthase (n-C14:0)
   CDP-1,2-ditetradecanoylglycerol + Glycerol 3-phosphate → CMP + H+ + Phosphatidylglycerophosphate (ditetradecanoyl, n-C14:0)  (cytosol)
   Genes: WP_029653594.1 or WP_029655386.1

17. Phosphatidylglycerol phosphate phosphatase (n-C14:0)
   H2O + Phosphatidylglycerophosphate (ditetradecanoyl, n-C14:0) → Phosphatidylglycerol (ditetradecanoyl, n-C14:0) + Phosphate  (cytosol)
   Genes: WP_029655228.1

18. Phosphatidylserine syntase (n-C14:0)
   CDP-1,2-ditetradecanoylglycerol + L-Serine → CMP + H+ + Phosphatidylserine (ditetradecanoyl, n-C14:0)  (cytosol)

19. Phosphatidylserine decarboxylase (n-C14:0)
   H+ + Phosphatidylserine (ditetradecanoyl, n-C14:0) → CO2 + Phosphatidylethanolamine (ditetradecanoyl, n-C14:0)  (cytosol)
   Genes: WP_029652783.1

20. Acylphosphatase (C14:0)
   H2O + Tetradecanoyl-phosphate (n-C14:0) → 2 H+ + Phosphate + Tetradecanoate (n-C14:0)  (cytosol)
   Genes: WP_029653603.1

21. 2-acyl-glycerophospho-ethanolamine acyltransferase (n-C14:0)
   2-Acyl-sn-glycero-3-phosphoethanolamine (n-C14:0) + ATP + Tetradecanoate (n-C14:0) → AMP + Phosphatidylethanolamine (ditetradecanoyl, n-C14:0) + Diphosphate  (cytosol)
   Genes: WP_029654167.1

22. 2-acyl-glycerophospho-glycerol acyltransferase (n-C14:0)
   2-Acyl-sn-glycero-3-phosphoglycerol (n-C14:0) + ATP + Tetradecanoate (n-C14:0) → AMP + Phosphatidylglycerol (ditetradecanoyl, n-C14:0) + Diphosphate  (cytosol)
   Genes: WP_029654167.1

23. Acyl-(acyl carrier protein):phosphate acyltransferase (C14:1)
   H+ + Phosphate + Cis-tetradec-7-enoyl-[acyl-carrier protein] (n-C14:1) → Acyl carrier protein + Tetradecanoyl-phosphate (n-C14:1)  (cytosol)
   Genes: WP_022988070.1 and WP_084694197.1

24. Acyl-phosphate:glycerol-3-phosphate acyltransferase (C14:1)
   Glycerol 3-phosphate + Tetradecanoyl-phosphate (n-C14:1) → 1-tetradec-7-enoyl-sn-glycerol 3-phosphate + H+ + Phosphate  (cytosol)
   Genes: WP_029654474.1

25. 1-tetradec-7-enoyl-sn-glycerol 3-phosphate O-acyltransferase (n-C14:1), EC 2.3.1.51
   1-tetradec-7-enoyl-sn-glycerol 3-phosphate + Cis-tetradec-7-enoyl-[acyl-carrier protein] (n-C14:1) → Acyl carrier protein + 1,2-ditetradec-7-enoyl-sn-glycerol 3-phosphate  (cytosol)
   Genes: WP_029654836.1

26. CDP-diacylglycerol synthetase (n-C14:1), EC 2.7.7.41
   CTP + H+ + 1,2-ditetradec-7-enoyl-sn-glycerol 3-phosphate → CDP-1,2-ditetradec-7-enoylglycerol + Diphosphate  (cytosol)

27. Phosphatidylglycerol synthase (n-C14:1)
   CDP-1,2-ditetradec-7-enoylglycerol + Glycerol 3-phosphate → CMP + H+ + Phosphatidylglycerophosphate (ditetradec-7-enoyl, n-C14:1)  (cytosol)
   Genes: WP_029653594.1 or WP_029655386.1

28. Phosphatidylglycerol phosphate phosphatase (n-C14:1)
   H2O + Phosphatidylglycerophosphate (ditetradec-7-enoyl, n-C14:1) → Phosphatidylglycerol (ditetradec-7-enoyl, n-C14:1) + Phosphate  (cytosol)
   Genes: WP_029655228.1

29. Phosphatidylserine syntase (n-C14:1)
   CDP-1,2-ditetradec-7-enoylglycerol + L-Serine → CMP + H+ + Phosphatidylserine (ditetradec-7-enoyl, n-C14:1)  (cytosol)

30. Phosphatidylserine decarboxylase (n-C14:1)
   H+ + Phosphatidylserine (ditetradec-7-enoyl, n-C14:1) → CO2 + Phosphatidylethanolamine (ditetradec-7-enoyl, n-C14:1)  (cytosol)
   Genes: WP_029652783.1

31. Acylphosphatase (C14:1)
   H2O + Tetradecanoyl-phosphate (n-C14:1) → 2 H+ + Phosphate + Tetradecenoate (n-C14:1)  (cytosol)
   Genes: WP_029653603.1

32. 2-acyl-glycerophospho-ethanolamine acyltransferase (n-C14:1)
   2-Acyl-sn-glycero-3-phosphoethanolamine (n-C14:1) + ATP + Tetradecenoate (n-C14:1) → AMP + Phosphatidylethanolamine (ditetradec-7-enoyl, n-C14:1) + Diphosphate  (cytosol)
   Genes: WP_029654167.1

33. 2-acyl-glycerophospho-glycerol acyltransferase (n-C14:1)
   2-Acyl-sn-glycero-3-phosphoglycerol (n-C14:1) + ATP + Tetradecenoate (n-C14:1) → AMP + Phosphatidylglycerol (ditetradec-7-enoyl, n-C14:1) + Diphosphate  (cytosol)
   Genes: WP_029654167.1

34. Acyl-(acyl carrier protein):phosphate acyltransferase (C16:0)
   H+ + Palmitoyl-ACP (n-C16:0ACP) + Phosphate → Acyl carrier protein + Hexadecanoyl-phosphate (n-C16:0)  (cytosol)
   Genes: WP_022988070.1 and WP_084694197.1

35. Acyl-phosphate:glycerol-3-phosphate acyltransferase (C16:0)
   Glycerol 3-phosphate + Hexadecanoyl-phosphate (n-C16:0) → 1-hexadecanoyl-sn-glycerol 3-phosphate + H+ + Phosphate  (cytosol)
   Genes: WP_029654474.1

36. 1-hexadecanoyl-sn-glycerol 3-phosphate O-acyltransferase (n-C16:0), EC 2.3.1.51
   1-hexadecanoyl-sn-glycerol 3-phosphate + Palmitoyl-ACP (n-C16:0ACP) → Acyl carrier protein + 1,2-dihexadecanoyl-sn-glycerol 3-phosphate  (cytosol)
   Genes: WP_029653082.1 or WP_029654547.1 or WP_029654836.1

37. CDP-diacylglycerol synthetase (n-C16:0), EC 2.7.7.41
   CTP + H+ + 1,2-dihexadecanoyl-sn-glycerol 3-phosphate → CDP-1,2-dihexadecanoylglycerol + Diphosphate  (cytosol)
   Genes: WP_029655576.1

38. Phosphatidylglycerol synthase (n-C16:0), EC 2.7.8.5
   CDP-1,2-dihexadecanoylglycerol + Glycerol 3-phosphate → CMP + H+ + Phosphatidylglycerophosphate (dihexadecanoyl, n-C16:0)  (cytosol)
   Genes: WP_029653594.1 or WP_029655386.1

39. Phosphatidylglycerol phosphate phosphatase (n-C16:0), EC 3.1.3.27
   H2O + Phosphatidylglycerophosphate (dihexadecanoyl, n-C16:0) → Phosphatidylglycerol (dihexadecanoyl, n-C16:0) + Phosphate  (cytosol)
   Genes: WP_029655228.1

40. Phosphatidylserine syntase (n-C16:0), EC 2.7.8.8
   CDP-1,2-dihexadecanoylglycerol + L-Serine → CMP + H+ + Phosphatidylserine (dihexadecanoyl, n-C16:0)  (cytosol)
   Genes: WP_029655191.1

41. Phosphatidylserine decarboxylase (n-C16:0), EC 4.1.1.65
   H+ + Phosphatidylserine (dihexadecanoyl, n-C16:0) → CO2 + Phosphatidylethanolamine (dihexadecanoyl, n-C16:0)  (cytosol)
   Genes: WP_029652783.1

42. Acylphosphatase (C16:0)
   H2O + Hexadecanoyl-phosphate (n-C16:0) → 2 H+ + Hexadecanoate (n-C16:0) + Phosphate  (cytosol)
   Genes: WP_029653603.1

43. 2-acyl-glycerophospho-ethanolamine acyltransferase (n-C16:0), EC 2.3.1.40
   2-Acyl-sn-glycero-3-phosphoethanolamine (n-C16:0) + ATP + Hexadecanoate (n-C16:0) → AMP + Phosphatidylethanolamine (dihexadecanoyl, n-C16:0) + Diphosphate  (cytosol)
   Genes: WP_029654167.1

44. 2-acyl-glycerophospho-glycerol acyltransferase (n-C16:0)
   2-Acyl-sn-glycero-3-phosphoglycerol (n-C16:0) + ATP + Hexadecanoate (n-C16:0) → AMP + Phosphatidylglycerol (dihexadecanoyl, n-C16:0) + Diphosphate  (cytosol)
   Genes: WP_029654167.1

45. Acyl-(acyl carrier protein):phosphate acyltransferase (C16:1)
   H+ + Cis-hexadec-9-enoyl-[acyl-carrier protein] (n-C16:1) + Phosphate → Acyl carrier protein + Hexadecanoyl-phosphate (n-C16:1)  (cytosol)
   Genes: WP_022988070.1 and WP_084694197.1

46. Acyl-phosphate:glycerol-3-phosphate acyltransferase (C16:1)
   Glycerol 3-phosphate + Hexadecanoyl-phosphate (n-C16:1) → 1-hexadec-9-enoyl-sn-glycerol 3-phosphate + H+ + Phosphate  (cytosol)
   Genes: WP_029654474.1

47. 1-hexadec-7-enoyl-sn-glycerol 3-phosphate O-acyltransferase (n-C16:1), EC 2.3.1.51
   1-hexadec-9-enoyl-sn-glycerol 3-phosphate + Cis-hexadec-9-enoyl-[acyl-carrier protein] (n-C16:1) → Acyl carrier protein + 1,2-dihexadec-9-enoyl-sn-glycerol 3-phosphate  (cytosol)
   Genes: WP_029653082.1 or WP_029654547.1 or WP_029654836.1

48. CDP-diacylglycerol synthetase (n-C16:1), EC 2.7.7.41
   CTP + H+ + 1,2-dihexadec-9-enoyl-sn-glycerol 3-phosphate → CDP-1,2-dihexadec-9-enoylglycerol + Diphosphate  (cytosol)
   Genes: WP_029655576.1

49. Phosphatidylglycerol synthase (n-C16:1), EC 2.7.8.5
   CDP-1,2-dihexadec-9-enoylglycerol + Glycerol 3-phosphate → CMP + H+ + Phosphatidylglycerophosphate (dihexadec-9-enoyl, n-C16:1)  (cytosol)
   Genes: WP_029653594.1 or WP_029655386.1

50. Phosphatidylglycerol phosphate phosphatase (n-C16:1), EC 3.1.3.27
   H2O + Phosphatidylglycerophosphate (dihexadec-9-enoyl, n-C16:1) → Phosphatidylglycerol (dihexadec-9-enoyl, n-C16:1) + Phosphate  (cytosol)
   Genes: WP_029655228.1

51. Phosphatidylserine syntase (n-C16:1), EC 2.7.8.8
   CDP-1,2-dihexadec-9-enoylglycerol + L-Serine → CMP + H+ + Phosphatidylserine (dihexadec-9-enoyl, n-C16:1)  (cytosol)
   Genes: WP_029655191.1

52. Phosphatidylserine decarboxylase (n-C16:1), EC 4.1.1.65
   H+ + Phosphatidylserine (dihexadec-9-enoyl, n-C16:1) → CO2 + Phosphatidylethanolamine (dihexadec-9enoyl, n-C16:1)  (cytosol)
   Genes: WP_029652783.1

53. Acylphosphatase (C16:1)
   H2O + Hexadecanoyl-phosphate (n-C16:1) → 2 H+ + Hexadecenoate (n-C16:1) + Phosphate  (cytosol)
   Genes: WP_029653603.1

54. 2-acyl-glycerophospho-ethanolamine acyltransferase (n-C16:1)
   2-Acyl-sn-glycero-3-phosphoethanolamine (n-C16:1) + ATP + Hexadecenoate (n-C16:1) → AMP + Phosphatidylethanolamine (dihexadec-9enoyl, n-C16:1) + Diphosphate  (cytosol)
   Genes: WP_029654167.1

55. 2-acyl-glycerophospho-glycerol acyltransferase (n-C16:1)
   2-Acyl-sn-glycero-3-phosphoglycerol (n-C16:1) + ATP + Hexadecenoate (n-C16:1) → AMP + Phosphatidylglycerol (dihexadec-9-enoyl, n-C16:1) + Diphosphate  (cytosol)
   Genes: WP_029654167.1

56. Acyl-(acyl carrier protein):phosphate acyltransferase (C18:0)
   H+ + Octadecanoyl-ACP (n-C18:0ACP) + Phosphate → Acyl carrier protein + Octadecanoyl-phosphate (n-C18:0)  (cytosol)
   Genes: WP_022988070.1 and WP_084694197.1

57. Acyl-phosphate:glycerol-3-phosphate acyltransferase (C18:0)
   Glycerol 3-phosphate + Octadecanoyl-phosphate (n-C18:0) → 1-octadecanoyl-sn-glycerol 3-phosphate + H+ + Phosphate  (cytosol)
   Genes: WP_029654474.1

58. 1-octadecanoyl-sn-glycerol 3-phosphate O-acyltransferase (n-C18:0), EC 2.3.1.51
   1-octadecanoyl-sn-glycerol 3-phosphate + Octadecanoyl-ACP (n-C18:0ACP) → Acyl carrier protein + 1,2-dioctadecanoyl-sn-glycerol 3-phosphate  (cytosol)
   Genes: WP_029653082.1 or WP_029654547.1 or WP_029654836.1

59. CDP-diacylglycerol synthetase (n-C18:0), EC 2.7.7.41
   CTP + H+ + 1,2-dioctadecanoyl-sn-glycerol 3-phosphate → CDP-1,2-dioctadecanoylglycerol + Diphosphate  (cytosol)
   Genes: WP_029655576.1

60. Phosphatidylglycerol synthase (n-C18:0), EC 2.7.8.5
   CDP-1,2-dioctadecanoylglycerol + Glycerol 3-phosphate → CMP + H+ + Phosphatidylglycerophosphate (dioctadecanoyl, n-C18:0)  (cytosol)
   Genes: WP_029653594.1 or WP_029655386.1

61. Phosphatidylglycerol phosphate phosphatase (n-C18:0), EC 3.1.3.27
   H2O + Phosphatidylglycerophosphate (dioctadecanoyl, n-C18:0) → Phosphatidylglycerol (dioctadecanoyl, n-C18:0) + Phosphate  (cytosol)
   Genes: WP_029655228.1

62. Phosphatidylserine syntase (n-C18:0), EC 2.7.8.8
   CDP-1,2-dioctadecanoylglycerol + L-Serine → CMP + H+ + Phosphatidylserine (dioctadecanoyl, n-C18:0)  (cytosol)
   Genes: WP_029655191.1

63. Phosphatidylserine decarboxylase (n-C18:0), EC 4.1.1.65
   H+ + Phosphatidylserine (dioctadecanoyl, n-C18:0) → CO2 + Phosphatidylethanolamine (dioctadecanoyl, n-C18:0)  (cytosol)
   Genes: WP_029652783.1

64. Acylphosphatase (C18:0)
   H2O + Octadecanoyl-phosphate (n-C18:0) → 2 H+ + Octadecanoate (n-C18:0) + Phosphate  (cytosol)
   Genes: WP_029653603.1

65. 2-acyl-glycerophospho-ethanolamine acyltransferase (n-C18:0), EC 2.3.1.40
   2-Acyl-sn-glycero-3-phosphoethanolamine (n-C18:0) + ATP + Octadecanoate (n-C18:0) → AMP + Phosphatidylethanolamine (dioctadecanoyl, n-C18:0) + Diphosphate  (cytosol)
   Genes: WP_029654167.1

66. 2-acyl-glycerophospho-glycerol acyltransferase (n-C18:0)
   2-Acyl-sn-glycero-3-phosphoglycerol (n-C18:0) + ATP + Octadecanoate (n-C18:0) → AMP + Phosphatidylglycerol (dioctadecanoyl, n-C18:0) + Diphosphate  (cytosol)
   Genes: WP_029654167.1

67. Acyl-(acyl carrier protein):phosphate acyltransferase (C18:1)
   H+ + Cis-octadec-11-enoyl-[acyl-carrier protein] (n-C18:1) + Phosphate → Acyl carrier protein + Octadecanoyl-phosphate (n-C18:1)  (cytosol)
   Genes: WP_022988070.1 and WP_084694197.1

68. Acyl-phosphate:glycerol-3-phosphate acyltransferase (C18:1)
   Glycerol 3-phosphate + Octadecanoyl-phosphate (n-C18:1) → 1-octadec-11-enoyl-sn-glycerol 3-phosphate + H+ + Phosphate  (cytosol)
   Genes: WP_029654474.1

69. 1-octadec-7-enoyl-sn-glycerol 3-phosphate O-acyltransferase (n-C18:1), EC 2.3.1.51
   1-octadec-11-enoyl-sn-glycerol 3-phosphate + Cis-octadec-11-enoyl-[acyl-carrier protein] (n-C18:1) → Acyl carrier protein + 1,2-dioctadec-11-enoyl-sn-glycerol 3-phosphate  (cytosol)
   Genes: WP_029653082.1 or WP_029654547.1 or WP_029654836.1

70. CDP-diacylglycerol synthetase (n-C18:1), EC 2.7.7.41
   CTP + H+ + 1,2-dioctadec-11-enoyl-sn-glycerol 3-phosphate → CDP-1,2-dioctadec-11-enoylglycerol + Diphosphate  (cytosol)
   Genes: WP_029655576.1

71. Phosphatidylglycerol synthase (n-C18:1), EC 2.7.8.5
   CDP-1,2-dioctadec-11-enoylglycerol + Glycerol 3-phosphate → CMP + H+ + Phosphatidylglycerophosphate (dioctadec-11-enoyl, n-C18:1)  (cytosol)
   Genes: WP_029653594.1 or WP_029655386.1

72. Phosphatidylglycerol phosphate phosphatase (n-C18:1), EC 3.1.3.27
   H2O + Phosphatidylglycerophosphate (dioctadec-11-enoyl, n-C18:1) → Phosphatidylglycerol (dioctadec-11-enoyl, n-C18:1) + Phosphate  (cytosol)
   Genes: WP_029655228.1

73. Phosphatidylserine syntase (n-C18:1), EC 2.7.8.8
   CDP-1,2-dioctadec-11-enoylglycerol + L-Serine → CMP + H+ + Phosphatidylserine (dioctadec-11-enoyl, n-C18:1)  (cytosol)
   Genes: WP_029655191.1

74. Phosphatidylserine decarboxylase (n-C18:1), EC 4.1.1.65
   H+ + Phosphatidylserine (dioctadec-11-enoyl, n-C18:1) → CO2 + Phosphatidylethanolamine (dioctadec-11-enoyl, n-C18:1)  (cytosol)
   Genes: WP_029652783.1

75. Acylphosphatase (C18:1)
   H2O + Octadecanoyl-phosphate (n-C18:1) → 2 H+ + Octadecenoate (n-C18:1) + Phosphate  (cytosol)
   Genes: WP_029653603.1

76. 2-acyl-glycerophospho-ethanolamine acyltransferase (n-C18:1)
   2-Acyl-sn-glycero-3-phosphoethanolamine (n-C18:1) + ATP + Octadecenoate (n-C18:1) → AMP + Phosphatidylethanolamine (dioctadec-11-enoyl, n-C18:1) + Diphosphate  (cytosol)
   Genes: WP_029654167.1

77. 2-acyl-glycerophospho-glycerol acyltransferase (n-C18:1)
   2-Acyl-sn-glycero-3-phosphoglycerol (n-C18:1) + ATP + Octadecenoate (n-C18:1) → AMP + Phosphatidylglycerol (dioctadec-11-enoyl, n-C18:1) + Diphosphate  (cytosol)
   Genes: WP_029654167.1

78. Glycerophosphodiester phosphodiesterase (Glycerophosphocholine), EC 3.1.4.46
   Sn-Glycero-3-phosphocholine + H2O → Choline + Glycerol 3-phosphate + H+  (cytosol)
   Genes: WP_029653970.1 or WP_084694145.1

79. Glycerol-3-phosphate acyltransferase (C12:0), EC 2.3.1.15
   Dodecanoyl-ACP (n-C12:0ACP) + Glycerol 3-phosphate → 1-dodecanoyl-sn-glycerol 3-phosphate + Acyl carrier protein  (cytosol)
   Genes: WP_029653141.1

80. Glycerol-3-phosphate acyltransferase (C16:0), EC 2.3.1.15
   Glycerol 3-phosphate + Palmitoyl-ACP (n-C16:0ACP) → 1-hexadecanoyl-sn-glycerol 3-phosphate + Acyl carrier protein  (cytosol)
   Genes: WP_029653141.1

81. Glycerol-3-phosphate acyltransferase (C16:1), EC 2.3.1.15
   Glycerol 3-phosphate + Cis-hexadec-9-enoyl-[acyl-carrier protein] (n-C16:1) → 1-hexadec-9-enoyl-sn-glycerol 3-phosphate + Acyl carrier protein  (cytosol)
   Genes: WP_029653141.1

82. Glycerol-3-phosphate acyltransferase (C18:0), EC 2.3.1.15
   Glycerol 3-phosphate + Octadecanoyl-ACP (n-C18:0ACP) → 1-octadecanoyl-sn-glycerol 3-phosphate + Acyl carrier protein  (cytosol)
   Genes: WP_029653141.1

83. Glycerol-3-phosphate acyltransferase (C18:1), EC 2.3.1.15
   Glycerol 3-phosphate + Cis-octadec-11-enoyl-[acyl-carrier protein] (n-C18:1) → 1-octadec-11-enoyl-sn-glycerol 3-phosphate + Acyl carrier protein  (cytosol)
   Genes: WP_029653141.1

84. Glycerol-3-phosphate dehydrogenase (NAD), EC 1.1.1.94
   Glycerol 3-phosphate + NAD+ ⇌ Dihydroxyacetone phosphate + H+ + NADH  (cytosol)
   Genes: WP_029652805.1 or WP_029653552.1

85. Glycerol 3 phosphate dehydrogenase  menaquinone 7
   Glycerol 3-phosphate + Menaquinone 7 → Dihydroxyacetone phosphate + Menaquinol 7  (cytosol)
   Genes: WP_029653552.1

86. Glycerophosphodiester phosphodiesterase (Glycerophosphoserine), EC 3.1.4.46
   Glycerophosphoserine + H2O → Glycerol 3-phosphate + H+ + L-Serine  (cytosol)
   Genes: WP_084694145.1

87. Glycerophosphodiester phosphodiesterase (Glycerophosphoglycerol), EC 3.1.4.46
   Glycerophosphoglycerol + H2O → Glycerol + Glycerol 3-phosphate + H+  (cytosol)
   Genes: WP_029653970.1 or WP_084694145.1

Subsystem: Glycerophospholipid metabolism